Organism: Lunatimonas lonarensis. Proteins placed by automatic annotation (unreviewed entries).

Sub-pathway: isopentenyl diphosphate from 1-deoxy-D-xylulose 5-phosphate
Step 1 of 6: 1-deoxy-D-xylulose-5-phosphate reductoisomerase (EC 1.1.1.267). Genes: dxr (ADIS_0074, R7ZZA5)
  2-C-methyl-D-erythritol 4-phosphate + NADP(+) = 1-deoxy-D-xylulose 5-phosphate + NADPH + H(+) [RHEA:13717]
Step 2 of 6: 2-C-methyl-D-erythritol 4-phosphate cytidylyltransferase (EC 2.7.7.60). Genes: ispD (ADIS_3749, R7ZP71)
  2-C-methyl-D-erythritol 4-phosphate + CTP + H(+) = 4-CDP-2-C-methyl-D-erythritol + diphosphate [RHEA:13429]
Step 3 of 6: 4-(cytidine 5'-diphospho)-2-C-methyl-D-erythritol kinase (EC 2.7.1.148). Genes: ispE (ADIS_2271, R7ZSR6)
  4-CDP-2-C-methyl-D-erythritol + ATP = 4-CDP-2-C-methyl-D-erythritol 2-phosphate + ADP + H(+) [RHEA:18437]
Step 4 of 6: 2-C-methyl-D-erythritol 2,4-cyclodiphosphate synthase (EC 4.6.1.12). Genes: ispF (ADIS_4284, R7ZLZ4)
  4-CDP-2-C-methyl-D-erythritol 2-phosphate = 2-C-methyl-D-erythritol 2,4-cyclic diphosphate + CMP [RHEA:23864]
Step 5 of 6: (E)-4-hydroxy-3-methylbut-2-enyl-diphosphate synthase (flavodoxin) (EC 1.17.7.3); (E)-4-hydroxy-3-methylbut-2-enyl-diphosphate synthase (ferredoxin) (EC 1.17.7.1). Genes: ispG (ADIS_4519, R7ZLQ8)
  (2E)-4-hydroxy-3-methylbut-2-enyl diphosphate + oxidized [flavodoxin] + H2O + 2 H(+) = 2-C-methyl-D-erythritol 2,4-cyclic diphosphate + reduced [flavodoxin] [RHEA:43604]
  (2E)-4-hydroxy-3-methylbut-2-enyl diphosphate + 2 oxidized [2Fe-2S]-[ferredoxin] + H2O = 2-C-methyl-D-erythritol 2,4-cyclic diphosphate + 2 reduced [2Fe-2S]-[ferredoxin] + H(+) [RHEA:26119]
Step 6 of 6: 4-hydroxy-3-methylbut-2-enyl diphosphate reductase (EC 1.17.7.4). Genes: ispH (ADIS_2669, R7ZRX6), ispH (ADIS_1065, R7ZWR5)
  isopentenyl diphosphate + 2 oxidized [2Fe-2S]-[ferredoxin] + H2O = (2E)-4-hydroxy-3-methylbut-2-enyl diphosphate + 2 reduced [2Fe-2S]-[ferredoxin] + 2 H(+) [RHEA:24488]
  dimethylallyl diphosphate + 2 oxidized [2Fe-2S]-[ferredoxin] + H2O = (2E)-4-hydroxy-3-methylbut-2-enyl diphosphate + 2 reduced [2Fe-2S]-[ferredoxin] + 2 H(+) [RHEA:24825]

Pathway: isopentenyl diphosphate biosynthesis via DXP pathway (isoprenoid biosynthesis) in Lunatimonas lonarensis.
